Organism: Nakamurella aerolata. Proteins placed by automatic annotation (unreviewed entries).

Member: tRNA-guanosine(34) preQ1 transglycosylase (EC 2.4.2.29). Genes: tgt (HKD39_03350, A0A849A5V7)
  7-aminomethyl-7-carbaguanine + guanosine(34) in tRNA = 7-aminomethyl-7-carbaguanosine(34) in tRNA + guanine [RHEA:24104]

Pathway: tRNA-queuosine biosynthesis (trna modification) in Nakamurella aerolata.
